# Amino acid metabolism > biosynthesis > aspartate family > aspartate-derived amino acids > isoleucine > acetolactate synthase complex

Organism: Tripterygium wilfordii
Source: MapMan bin assignment (PLAZA 5.0)

Amino acid metabolism > biosynthesis > aspartate family > aspartate-derived amino acids > isoleucine > acetolactate synthase complex > catalytic subunit (3):
TWI12G0787, TWI56G0015, TWI32G0594

Amino acid metabolism > biosynthesis > aspartate family > aspartate-derived amino acids > isoleucine > acetolactate synthase complex > regulatory subunit (3):
TWI18G0758, TWI38G0382, TWI15G0041

Identifier: 4.1.2.2.8.3
Parent bin: Amino acid metabolism > biosynthesis > aspartate family > aspartate-derived amino acids > isoleucine
Child terms with annotated genes: Amino acid metabolism > biosynthesis > aspartate family > aspartate-derived amino acids > isoleucine > acetolactate synthase complex > catalytic subunit (3); Amino acid metabolism > biosynthesis > aspartate family > aspartate-derived amino acids > isoleucine > acetolactate synthase complex > regulatory subunit (3)
